Organism: Citrus clementina
Source: MapMan bin assignment (PLAZA 5.0)

Ketopantoate hydroxymethyltransferase (1):
LOC18048236

Pantoate:beta-alanine ligase (1):
- LOC18047806 (pantoate--beta-alanine ligase)

MapMan bin: Coenzyme metabolism > coenzyme A biosynthesis > pantothenate biosynthesis
Identifier: 7.4.1
Parent bin: Coenzyme metabolism > coenzyme A biosynthesis
Child terms with annotated genes: Coenzyme metabolism > coenzyme A biosynthesis > pantothenate biosynthesis > ketopantoate hydroxymethyltransferase (1); Coenzyme metabolism > coenzyme A biosynthesis > pantothenate biosynthesis > pantoate:beta-alanine ligase (1)
